A pathway in Pan troglodytes.

How the pathway is wired:
- Kaposi sarcoma herpesvirus miR-K12-12 leads to (TLR7, TLR8)
- (ptr-let-7e (MIRLET7E), MIR146A, ptr-let-7i (MIRLET7I), ptr-mir-146b (MIR146B), MIR223) inhibits TLR4
- LPS binds TLR4
- ptr-mir-758 (MIR758) inhibits TLR7
- (ptr-mir-146b (MIR146B), MIR149, MIR200B, MIR200C, MIR203A, ptr-mir-203 (MIR203)) inhibits MYD88
- MYD88 leads to (MAP3K7, IRAK1, IRAK4, TRAF6, TAB2, TAB1)
- MYD88 leads to (IRAK1, IRAK4, TRAF6)
- (MAP3K7, IRAK1, IRAK4, TRAF6, TAB2, TAB1) leads to IKBKG:CHUK:IKBKB complex
- MYD88 leads to (IRAK1, IRAK4, TRAF6, TRAF3)
- MYD88 leads to IRF7
- IRF7 leads to [Inflammatory response]
- [Inflammatory response] leads to Neutrophil Infiltration/activation (promoted by (IL1A, CXCL8, CCL3, CCL4))
- Neutrophil Infiltration/activation leads to Endothelial permeability (promoted by (HSP70, ICAM1, VCAM1, ELANE, LCN2))
- Endothelial permeability leads to Tissue injury
- Tissue injury leads to Multiple organ failure (promoted by (sFAS, HSP70, GZMB (GZMH), sFASL))
- (MIR146A, ptr-mir-146b (MIR146B)) inhibits IRAK1
- (MIR146A, ptr-mir-146b (MIR146B)) inhibits TRAF6
- TRAF6 leads to IRF5
- IRF5 leads to [Inflammatory response]
- TRAF6 leads to IRF1
- IRF1 leads to [Inflammatory response]
- MIR155HG inhibits TAB2
- TAB1 leads to MAP3Ks
- MAP3Ks leads to MAPK14
- MAP3Ks leads to MAPK8
- MAPK14 leads to [Inflammatory response]
- MAPK8 leads to [Inflammatory response]
- (MIR15, MIR223, ptr-mir-16-1 (MIR16-1), ptr-mir-16-2 (MIR16-2)) inhibits CHUK
- (ptr-mir-199a-1 (MIR199A-1), ptr-mir-199a-2 (MIR199A-2)) inhibits IKBKB
- ptr-mir-126 (MIR126) inhibits NFKBIA
- NFKBIA:RELA:NFKB2:RELB:REL:NFKB1 complex is converted to NFKBIA {P} + RELA:NFKB2:RELB:REL:NFKB1 complex (catalysed by IKBKG:CHUK:IKBKB complex)
- NFKBIA {P} leads to Degradation
- ptr-mir-9-1 (MIR9-1) inhibits NFKB1
- RELA:NFKB2:RELB:REL:NFKB1 complex -> TNF [nucleus] (transcription/translation) (dashed line)
- TNF [nucleus] leads to TNF
- TNF leads to [Inflammatory response]
- TNF leads to Intravascular coagulation; NO-induced vasodilation-hypotension; COX2-induced hypotension
- Intravascular coagulation; NO-induced vasodilation-hypotension; COX2-induced hypotension leads to Tissue hypo-perfusion (Hypoxia)
- Tissue hypo-perfusion (Hypoxia) leads to Tissue injury
- (ptr-mir-16-1 (MIR16-1), ptr-mir-16-2 (MIR16-2), ptr-mir-19a (MIR19A), ptr-mir-125b-1 (MIR125B-1), ptr-mir-125b-2 (MIR125B-2), ptr-mir-155 (MIR155), MIR187, ptr-mir-122 (MIR122)) inhibits TNF
- (ptr-mir-145 (MIR145), ptr-mir-155 (MIR155)) leads to TNF [nucleus]
- (ptr-mir-21 (MIR21), ptr-mir-29a (MIR29A)) leads to TNF [nucleus]
- (ptr-mir-21 (MIR21), ptr-mir-29a (MIR29A)) leads to IL6 [nucleus]
- IL6 [nucleus] is converted to IL6
- (ptr-let-7i (MIRLET7I), MIR146A, MIR187) inhibits IL6
- (ptr-mir-16-1 (MIR16-1), ptr-mir-16-2 (MIR16-2), MIR106A, ptr-mir-106b (MIR106B), MIR4461, ptr-mir-29a (MIR29A)) inhibits IL10
- IL10 [nucleus] leads to IL10

Members (65): TLR4, TLR7, MAP3K7, IRAK1, IL1A, MYD88, MIRLET7E, MIR146A, ICAM1, MIRLET7I, MIR146B, MIR223, IRAK4, TRAF6, TAB2, TAB1, MIR155HG, IKBKG, CHUK, IKBKB, MIR16-1, MIR16-2, MIR199A-1, MIR199A-2, MIR126, MIR9-1, TRAF3, TLR8, MIR149, MIR200B, MIR200C, MIR203, MIR758, MAPK14, MAPK8, IRF5, IRF1, IRF7, NFKBIA, RELA, NFKB2, RELB, REL, NFKB1, CXCL8, CCL3, CCL4, VCAM1, ELANE, LCN2, GZMH, IL6, MIR21, MIR29A, MIR145, MIR155, TNF, IL10, MIR106A, MIR106B, MIR19A, MIR125B-1, MIR125B-2, MIR187, MIR122

Compounds: LPS (CHEBI:16412)

This is the pathway: miRNA role in immune response in sepsis
Organism: Pan troglodytes. WikiPathways WP4329.
This pathway was inferred from Homo sapiens pathway WP4329.gpml (WP4329_r128743) with a 85.0% conversion rate.
Classified as: nuclear factor kappa B signaling pathway; immune response pathway

Involvement of cellular miRNAs in the signaling pathway of the immune response in sepsis. Cellular immune miRNAs target important components of the NF-κB signaling pathway at different levels regulating the inflammatory response in the pathogenesis of sepsis. Lower part of the figure illustrates the pathophysiological events in sepsis that lead to tissue injury and subsequent multiple organs failure.

Linked pathways: Inflammatory response
Diagram labels: Nucleus; Pro-inflammatory cytokines; Anti-inflammatory cytokines
Notes on components:
- NFKBIA: IkB Not Specified
- NFKBIA {P}: IkB Not Specified
References:
- Giza DE et al. (2016) Cellular and viral microRNAs in sepsis: mechanisms of action and clinical applications. Cell Death Differ. PMID 27740627